Organism: Micromonospora echinofusca. Proteins placed by automatic annotation (unreviewed entries).

Member. Genes: GA0070610_3584 (A0A1C5GBN8)
  1,2-di-(9Z-octadecenoyl)-sn-glycero-3-cytidine-5'-diphosphate + 1D-myo-inositol 3-phosphate = 1,2-di-(9Z-octadecenoyl)-sn-glycero-3-phospho-(1D-myo-inositol-3-phosphate) + CMP + H(+) [RHEA:61216]
  a CDP-1,2-diacyl-sn-glycerol + 1D-myo-inositol 3-phosphate = a 1,2-diacyl-sn-glycero-3-phospho-(1D-myo-inositol-3-phosphate) + CMP + H(+) [RHEA:60504]

Pathway: phosphatidylinositol phosphate biosynthesis (phospholipid metabolism) in Micromonospora echinofusca.
